L-kynurenine degradation in Tuber melanosporum Mel28

Class: Amino-acid degradation. Proteins placed by automatic annotation (unreviewed entries).

Sub-pathway: L-alanine and anthranilate from L-kynurenine
Step 1 of 1: kynureninase (EC 3.7.1.3). Genes: BNA5 (GSTUM_00004424001, D5G6C7)
  L-kynurenine + H2O = anthranilate + L-alanine + H(+) [RHEA:16813]
  3-hydroxy-L-kynurenine + H2O = 3-hydroxyanthranilate + L-alanine + H(+) [RHEA:25143]
